Organism: Triticum dicoccoides
Source: MapMan bin assignment (PLAZA 5.0)

Genes assigned to this bin (12):
LOC119274909 LOC119285627 LOC119308155 LOC119327505 TRIDC1AG018860 TRIDC1BG024350 TRIDC3AG010980 TRIDC4BG030570 TRIDC5AG018430 TRIDC6AG038940 TRIDC6BG045740 TRIDC7BG061850

MapMan bin: RNA processing > RNA modification > pseudouridylation > tRNA pseudouridine synthase (TruA)
Identifier: 16.5.3.1
Parent bin: RNA processing > RNA modification > pseudouridylation
